Riboflavin biosynthesis in Rikenella microfusus

Class: Cofactor biosynthesis. Proteins placed by automatic annotation (unreviewed entries).

Sub-pathway: 2-hydroxy-3-oxobutyl phosphate from D-ribulose 5-phosphate
Step 1 of 1: 3,4-dihydroxy-2-butanone-4-phosphate synthase (EC 4.1.99.12). Genes: ribB (NCTC11190_01498, A0A379MTU9)
  D-ribulose 5-phosphate = (2S)-2-hydroxy-3-oxobutyl phosphate + formate + H(+) [RHEA:18457]
Step 1 of 1: 3,4-dihydroxy-2-butanone-4-phosphate synthase (EC 4.1.99.12); GTP cyclohydrolase II (EC 3.5.4.25). Genes: ribBA (NCTC11190_01312, A0A379MRF3)
  D-ribulose 5-phosphate = (2S)-2-hydroxy-3-oxobutyl phosphate + formate + H(+) [RHEA:18457]
  GTP + 4 H2O = 2,5-diamino-6-hydroxy-4-(5-phosphoribosylamino)-pyrimidine + formate + 2 phosphate + 3 H(+) [RHEA:23704]

Sub-pathway: 5-amino-6-(D-ribitylamino)uracil from GTP
Step 2 of 4: diaminohydroxyphosphoribosylaminopyrimidine deaminase (EC 3.5.4.26); 5-amino-6-(5-phosphoribosylamino)uracil reductase (EC 1.1.1.193). Genes: ribD (NCTC11190_01967, A0A379MSM0)
  2,5-diamino-6-hydroxy-4-(5-phosphoribosylamino)-pyrimidine + H2O + H(+) = 5-amino-6-(5-phospho-D-ribosylamino)uracil + NH4(+) [RHEA:21868]
  5-amino-6-(5-phospho-D-ribitylamino)uracil + NADP(+) = 5-amino-6-(5-phospho-D-ribosylamino)uracil + NADPH + H(+) [RHEA:17845]

Sub-pathway: riboflavin from 2-hydroxy-3-oxobutyl phosphate and 5-amino-6-(D-ribitylamino)uracil
Step 1 of 2: 6,7-dimethyl-8-ribityllumazine synthase (EC 2.5.1.78). Genes: ribH (NCTC11190_01053, A0A379MQB8)
  (2S)-2-hydroxy-3-oxobutyl phosphate + 5-amino-6-(D-ribitylamino)uracil = 6,7-dimethyl-8-(1-D-ribityl)lumazine + phosphate + 2 H2O + H(+) [RHEA:26152]
